Peptidoglycan biosynthesis in Corynebacterium spheniscorum

Class: Cell wall biogenesis. Proteins placed by automatic annotation (unreviewed entries).

Member: D-alanine--D-alanine ligase (EC 6.3.2.4). Genes: ddl (SAMN05660282_01062, A0A1I2SGP8)
  2 D-alanine + ATP = D-alanyl-D-alanine + ADP + phosphate + H(+) [RHEA:11224]
Member: UDP-N-acetylmuramate dehydrogenase (EC 1.3.1.98). Genes: murB (SAMN05660282_01683, A0A1I2U0S8)
  UDP-N-acetyl-alpha-D-muramate + NADP(+) = UDP-N-acetyl-3-O-(1-carboxyvinyl)-alpha-D-glucosamine + NADPH + H(+) [RHEA:12248]
Member: glutamate racemase (EC 5.1.1.3). Genes: murI (SAMN05660282_00372, A0A1I2QCB8)
  L-glutamate = D-glutamate [RHEA:12813]
Member: UDP-N-acetylmuramoyl-L-alanine--D-glutamate ligase (EC 6.3.2.9). Genes: murD (SAMN05660282_00776, A0A1I2RF65)
  UDP-N-acetyl-alpha-D-muramoyl-L-alanine + D-glutamate + ATP = UDP-N-acetyl-alpha-D-muramoyl-L-alanyl-D-glutamate + ADP + phosphate + H(+) [RHEA:16429]
Member: UDP-N-acetylglucosamine 1-carboxyvinyltransferase (EC 2.5.1.7). Genes: murA (SAMN05660282_01814, A0A1I2UAK8)
  phosphoenolpyruvate + UDP-N-acetyl-alpha-D-glucosamine = UDP-N-acetyl-3-O-(1-carboxyvinyl)-alpha-D-glucosamine + phosphate [RHEA:18681]
Member: UDP-N-acetylmuramate--L-alanine ligase (EC 6.3.2.8). Genes: murC (SAMN05660282_00773, A0A1I2RF91)
  UDP-N-acetyl-alpha-D-muramate + L-alanine + ATP = UDP-N-acetyl-alpha-D-muramoyl-L-alanine + ADP + phosphate + H(+) [RHEA:23372]
Member: UDP-N-acetylmuramoyl-L-alanyl-D-glutamate--2,6-diaminopimelate ligase (EC 6.3.2.13). Genes: murE (SAMN05660282_00779, A0A1I2RFS2)
  UDP-N-acetyl-alpha-D-muramoyl-L-alanyl-D-glutamate + meso-2,6-diaminopimelate + ATP = UDP-N-acetyl-alpha-D-muramoyl-L-alanyl-gamma-D-glutamyl-meso-2,6-diaminopimelate + ADP + phosphate + H(+) [RHEA:23676]
Member: peptidoglycan glycosyltransferase (EC 2.4.99.28). Genes: SAMN05660282_00775 (A0A1I2RFF1)
  [GlcNAc-(1->4)-Mur2Ac(oyl-L-Ala-gamma-D-Glu-L-Lys-D-Ala-D-Ala)](n)-di-trans,octa-cis-undecaprenyl diphosphate + beta-D-GlcNAc-(1->4)-Mur2Ac(oyl-L-Ala-gamma-D-Glu-L-Lys-D-Ala-D-Ala)-di-trans,octa-cis-undecaprenyl diphosphate = [GlcNAc-(1->4)-Mur2Ac(oyl-L-Ala-gamma-D-Glu-L-Lys-D-Ala-D-Ala)](n+1)-di-trans,octa-cis-undecaprenyl diphosphate + di-trans,octa-cis-undecaprenyl diphosphate + H(+) [RHEA:23708]
Member: UDP-N-acetylmuramoyl-tripeptide--D-alanyl-D-alanine ligase (EC 6.3.2.10). Genes: murF (SAMN05660282_00778, A0A1I2RGR8)
  D-alanyl-D-alanine + UDP-N-acetyl-alpha-D-muramoyl-L-alanyl-gamma-D-glutamyl-meso-2,6-diaminopimelate + ATP = UDP-N-acetyl-alpha-D-muramoyl-L-alanyl-gamma-D-glutamyl-meso-2,6-diaminopimeloyl-D-alanyl-D-alanine + ADP + phosphate + H(+) [RHEA:28374]
Member: phospho-N-acetylmuramoyl-pentapeptide-transferase (EC 2.7.8.13). Genes: mraY (SAMN05660282_00777, A0A1I2REW7)
  UDP-N-acetyl-alpha-D-muramoyl-L-alanyl-gamma-D-glutamyl-meso-2,6-diaminopimeloyl-D-alanyl-D-alanine + di-trans,octa-cis-undecaprenyl phosphate = di-trans,octa-cis-undecaprenyl diphospho-N-acetyl-alpha-D-muramoyl-L-alanyl-D-glutamyl-meso-2,6-diaminopimeloyl-D-alanyl-D-alanine + UMP [RHEA:28386]
Member: undecaprenyldiphospho-muramoylpentapeptide beta-N-acetylglucosaminyltransferase (EC 2.4.1.227). Genes: murG (SAMN05660282_00774, A0A1I2RGF8)
  di-trans,octa-cis-undecaprenyl diphospho-N-acetyl-alpha-D-muramoyl-L-alanyl-D-glutamyl-meso-2,6-diaminopimeloyl-D-alanyl-D-alanine + UDP-N-acetyl-alpha-D-glucosamine = di-trans,octa-cis-undecaprenyl diphospho-[N-acetyl-alpha-D-glucosaminyl-(1->4)]-N-acetyl-alpha-D-muramoyl-L-alanyl-D-glutamyl-meso-2,6-diaminopimeloyl-D-alanyl-D-alanine + UDP + H(+) [RHEA:31227]
Member: lipid II isoglutaminyl synthase (glutamine-hydrolyzing) (EC 6.3.5.13); glutaminase (EC 3.5.1.2). Genes: gatD (SAMN05660282_02171, A0A1I2V9A2)
  beta-D-GlcNAc-(1->4)-Mur2Ac(oyl-L-Ala-gamma-D-Glu-L-Lys-D-Ala-D-Ala)-di-trans,octa-cis-undecaprenyl diphosphate + L-glutamine + ATP + H2O = beta-D-GlcNAc-(1->4)-Mur2Ac(oyl-L-Ala-D-isoglutaminyl-L-Lys-D-Ala-D-Ala)-di-trans,octa-cis-undecaprenyl diphosphate + L-glutamate + ADP + phosphate + H(+) [RHEA:57928]
  L-glutamine + H2O = L-glutamate + NH4(+) [RHEA:15889]
Member: lipid II isoglutaminyl synthase (glutamine-hydrolyzing) (EC 6.3.5.13). Genes: murT (SAMN05660282_02170, A0A1I2V985)
  beta-D-GlcNAc-(1->4)-Mur2Ac(oyl-L-Ala-gamma-D-Glu-L-Lys-D-Ala-D-Ala)-di-trans,octa-cis-undecaprenyl diphosphate + L-glutamine + ATP + H2O = beta-D-GlcNAc-(1->4)-Mur2Ac(oyl-L-Ala-D-isoglutaminyl-L-Lys-D-Ala-D-Ala)-di-trans,octa-cis-undecaprenyl diphosphate + L-glutamate + ADP + phosphate + H(+) [RHEA:57928]
  beta-D-GlcNAc-(1->4)-Mur2Ac(oyl-L-Ala-gamma-D-O-P-Glu-L-Lys-D-Ala-D-Ala)-di-trans,octa-cis-undecaprenyl diphosphate + NH4(+) = beta-D-GlcNAc-(1->4)-Mur2Ac(oyl-L-Ala-D-isoglutaminyl-L-Lys-D-Ala-D-Ala)-di-trans,octa-cis-undecaprenyl diphosphate + phosphate + H(+) [RHEA:57932]
  beta-D-GlcNAc-(1->4)-Mur2Ac(oyl-L-Ala-gamma-D-Glu-L-Lys-D-Ala-D-Ala)-di-trans,octa-cis-undecaprenyl diphosphate + ATP = beta-D-GlcNAc-(1->4)-Mur2Ac(oyl-L-Ala-gamma-D-O-P-Glu-L-Lys-D-Ala-D-Ala)-di-trans,octa-cis-undecaprenyl diphosphate + ADP [RHEA:59488]
Other members. Genes: SAMN05660282_00117 (A0A1I2PLG0), SAMN05660282_00394 (A0A1I2QCI0)
